AGORA2 Klebsiella pneumoniae ERR2221368: Folate metabolism
Organism: Klebsiella pneumoniae ERR2221368
21 reactions and 16 genes.
Reactions are grouped by the subsystem they have in other AGORA2 strains.

reaction | equation | compartment | EC | gene rule | PMID
4-amino-4-deoxychorismate synthase | chorismate + L-glutamine → 4-amino-4-deoxychorismate + L-glutamate | cytoplasm | 2.6.1.85 | ERR2221368.contigs.RAST.CDS.2343 or ERR2221368.contigs.RAST.CDS.1434 or ERR2221368.contigs.RAST.CDS.4315 | -
4-aminobenzoate synthase | 4-amino-4-deoxychorismate → 4-Aminobenzoate + H+ + Pyruvate | cytoplasm | 4.1.3.38 | ERR2221368.contigs.RAST.CDS.3698 | -
dihydropteroate synthase | 2-Amino-4-hydroxy-6-hydroxymethyl-7,8-dihydropteridine + 4-Aminobenzoate → Dihydropteroate + H2O | cytoplasm | 2.5.1.15 | ERR2221368.contigs.RAST.CDS.964 | -
dihydrofolate synthase | ATP + Dihydropteroate + L-glutamate → ADP + 7,8-Dihydrofolate + H+ + phosphate | cytoplasm | 6.3.2.12 | ERR2221368.contigs.RAST.CDS.4069 and ERR2221368.contigs.RAST.CDS.4069 | -
dihydrofolate reductase | 7,8-Dihydrofolate + NADP+ ⇌ Folate + NADPH | cytoplasm | 1.5.1.3 | ERR2221368.contigs.RAST.CDS.530 or ERR2221368.contigs.RAST.CDS.2878 | -
Dihydrofolate Reductase | 7,8-Dihydrofolate + H+ + NADPH ⇌ NADP+ + 5,6,7,8-Tetrahydrofolate | cytoplasm | 1.5.1.3 | ERR2221368.contigs.RAST.CDS.530 or ERR2221368.contigs.RAST.CDS.2878 | -
TetrahydrofolateL-glutamate gamma-ligase (ADP-forming) | ATP + L-glutamate + 5,6,7,8-Tetrahydrofolate → ADP + H+ + phosphate + Tetrahydrofolyl-[Glu](2) | cytoplasm | 6.3.2.17 | ERR2221368.contigs.RAST.CDS.4069 and ERR2221368.contigs.RAST.CDS.4069 | -
dihydropteroate synthase | 2-Amino-4-hydroxy-6-hydroxymethyl-7,8-dihydropteridine diphosphate + 4-Aminobenzoate → Dihydropteroate + Diphosphate | cytoplasm | 2.5.1.15 | ERR2221368.contigs.RAST.CDS.964 | -
Folylpolyglutamate Synthetase (10Fthf) | 10-Formyltetrahydrofolate + ATP + 4 L-glutamate → 10-formyltetrahydrofolate-[Glu](5) + ADP + 3 H2O + H+ + phosphate | cytoplasm | 6.3.2.17 | ERR2221368.contigs.RAST.CDS.4069 and ERR2221368.contigs.RAST.CDS.4069 | -
alkaline phosphatase (Dihydroneopterin) | 7,8-dihydroneopterin 3-triphosphate(4-) + 3 H2O → Dihydroneopterin + 2 H+ + 3 phosphate | cytoplasm | 3.1.3.1 | ERR2221368.contigs.RAST.CDS.1807 | -
dihydroneopterin aldolase | Dihydroneopterin → 2-Amino-4-hydroxy-6-hydroxymethyl-7,8-dihydropteridine + glycolaldehyde | cytoplasm | 4.1.2.25 | ERR2221368.contigs.RAST.CDS.816 | -
2-amino-4-hydroxy-6-hydroxymethyldihydropteridine diphosphokinase | 2-Amino-4-hydroxy-6-hydroxymethyl-7,8-dihydropteridine + ATP → 2-Amino-4-hydroxy-6-hydroxymethyl-7,8-dihydropteridine diphosphate + AMP + H+ | cytoplasm | 2.7.6.3 | ERR2221368.contigs.RAST.CDS.2777 | -
5-Formethyltetrahydrofolate Cyclo-Ligase | 5-formyltetrahydrofolate(2-) + ATP → ADP + 5,10-Methenyltetrahydrofolate + phosphate | cytoplasm | 6.3.3.2 | ERR2221368.contigs.RAST.CDS.3101 | -
Methenyltetrahydrofolate Cyclohydrolase | H2O + 5,10-Methenyltetrahydrofolate ⇌ 10-Formyltetrahydrofolate + H+ | cytoplasm | 3.5.4.9 | ERR2221368.contigs.RAST.CDS.1645 and ERR2221368.contigs.RAST.CDS.1645 | -
formyltetrahydrofolate deformylase | 10-Formyltetrahydrofolate + H2O → Formate + H+ + 5,6,7,8-Tetrahydrofolate | cytoplasm | 3.5.1.10 | ERR2221368.contigs.RAST.CDS.4435 | -
Methylenetetrahydrofolate Dehydrogenase (NADP) | 5,10-Methylenetetrahydrofolate + NADP+ ⇌ 5,10-Methenyltetrahydrofolate + NADPH | cytoplasm | 1.5.1.5 | ERR2221368.contigs.RAST.CDS.1645 and ERR2221368.contigs.RAST.CDS.1645 | -
methylenetetrahydrofolate reductase NADPH2 | 5-Methyltetrahydrofolate + NADP+ ⇌ 2 H+ + 5,10-Methylenetetrahydrofolate + NADPH | cytoplasm | 1.5.1.20 | ERR2221368.contigs.RAST.CDS.237 | -
GTP 7, 8-8, 9-Dihydrolase | GTP + H2O → Formamidopyrimidine nucleoside triphosphate | cytoplasm | 3.5.4.16 | ERR2221368.contigs.RAST.CDS.3951 | -
Formamidopyrimidine Nucleoside Triphosphate 7, 8-8, 9-Dihydrolase | Formamidopyrimidine nucleoside triphosphate + H2O → 2,5-Diaminopyrimidine nucleoside triphosphate + Formate + H+ | cytoplasm | 3.5.4.16 | ERR2221368.contigs.RAST.CDS.3951 | -
GTP 7, 8-8, 9-Dihydrolase | 2,5-Diaminopyrimidine nucleoside triphosphate → 2,5-Diamino-6-(5-triphosphoryl-3,4-trihydroxy-2-oxopentyl)- amino-4-oxopyrimidine | cytoplasm | 3.5.4.16 | ERR2221368.contigs.RAST.CDS.3951 | -
2-Amino-4-Hydroxy-6- (Erythro-1, 2, 3-Trihydroxypropyl) Dihydropteridine Triphosphate 7, 8-8, 9-Dihydrolase | 7,8-dihydroneopterin 3-triphosphate(4-) + H2O → 2,5-Diamino-6-(5-triphosphoryl-3,4-trihydroxy-2-oxopentyl)- amino-4-oxopyrimidine | cytoplasm | 3.5.4.16 | ERR2221368.contigs.RAST.CDS.3951 | -

Genes: ERR2221368.contigs.RAST.CDS.3698, ERR2221368.contigs.RAST.CDS.2343, ERR2221368.contigs.RAST.CDS.1434, ERR2221368.contigs.RAST.CDS.4315, ERR2221368.contigs.RAST.CDS.1807, ERR2221368.contigs.RAST.CDS.530, ERR2221368.contigs.RAST.CDS.2878, ERR2221368.contigs.RAST.CDS.4069, ERR2221368.contigs.RAST.CDS.816, ERR2221368.contigs.RAST.CDS.964, ERR2221368.contigs.RAST.CDS.3101, ERR2221368.contigs.RAST.CDS.4435, ERR2221368.contigs.RAST.CDS.2777, ERR2221368.contigs.RAST.CDS.237, ERR2221368.contigs.RAST.CDS.1645, ERR2221368.contigs.RAST.CDS.3951